Organism: Coffea canephora
Source: MapMan bin assignment (PLAZA 5.0)

Genes assigned to this bin (1):
- Cc11_g14910

MapMan bin: Cell wall organisation > sporopollenin > exine wall formation > exine patterning factor (NEF1)
Identifier: 21.8.3.2
Parent bin: Cell wall organisation > sporopollenin > exine wall formation
